Proline biosynthesis in Candidatus Sumerlaea chitinivorans

Genome GCA_003290465.1 (Other_Bacteria); 3 of 4 orthologous groups present.

- ProB, Glutamate 5-kinase (COG0263; EC 2.7.2.11): BRCON_2220 (AXA36997.1, 365 aa)
  L-glutamate + ATP = L-glutamyl 5-phosphate + ADP
- ProA, Gamma-glutamyl phosphate reductase (COG0014; EC 1.2.1.41): BRCON_0664 (AXA35441.1, 429 aa)
  L-glutamate 5-semialdehyde + phosphate + NADP(+) = L-glutamyl 5-phosphate + NADPH + H(+)
- ProC, Pyrroline-5-carboxylate reductase (COG0345; EC 1.5.1.2): BRCON_1112 (AXA35889.1, 278 aa)
  (1) L-proline + NAD(+) = (S)-1-pyrroline-5-carboxylate + NADH + 2 H(+). (2) L-proline + NADP(+) = (S)-1-pyrroline-5-carboxylate + NADPH + 2 H(+)
Not found in this genome: OCDMu (COG2423)
